Pathway: Riboflavin metabolism - Streptomyces sediminicola SCSIO 75703
KEGG pathway ssel00740
Organism: Streptomyces sediminicola SCSIO 75703
The steps and any description are KEGG's general ones. This genome's genes are matched to them by orthology.
Only part of this genome's gene assignments is listed here.
Class: Metabolism > Metabolism of cofactors and vitamins

## Reactions
  5-Amino-6-(1-D-ribitylamino)uracil + L-3,4-Dihydroxybutan-2-one 4-phosphate => 6,7-Dimethyl-8-(D-ribityl)lumazine. 5-Amino-6-(1-D-ribitylamino)uracil + L-3,4-Dihydroxybutan-2-one 4-phosphate <=> 6,7-Dimethyl-8-(D-ribityl)lumazine + 2 H2O + Orthophosphate (R04457, EC 2.5.1.78). Catalysed by 6,7-dimethyl-8-ribityllumazine synthase: ribH (VM636_25340).
